Organism: Pandoraea communis. Proteins placed by automatic annotation (unreviewed entries).

Other members. Genes: mdoG_1 (PCO31111_00129, A0A5E4RHH8), mdoG_2 (PCO31111_04363, A0A5E4Y837), opgH (PCO31111_04362, A0A5E4Y848)

Pathway: osmoregulated periplasmic glucan (OPG) biosynthesis (glycan metabolism) in Pandoraea communis.
